A KEGG organism pathway
Organism: Comamonas sediminis (Prokaryotes > Bacteria > Betaproteobacteria > Comamonas)
Projected from a reference pathway through KEGG orthologs, so not all of it need apply to this organism.

Reaction sequence 1:
1) Phosphoenolpyruvate + CO2 => Oxaloacetate. Orthophosphate + Oxaloacetate <=> H2O + Phosphoenolpyruvate + CO2 (R00345, EC 4.1.1.31). Catalysed by phosphoenolpyruvate carboxylase: ppc (ACQYWY_07840).
2) Oxaloacetate => (S)-Malate. (S)-Malate + NAD+ <=> Oxaloacetate + NADH + H+ (R00342, EC 1.1.1.37). Catalysed by malate dehydrogenase: ACQYWY_22945.

Reaction sequence 2 (genes listed for only part of it):
1) CO2 + D-Ribulose 1,5-bisphosphate => 3-Phospho-D-glycerate. Reaction R00024. No gene is listed for this step.
2) 3-Phospho-D-glycerate => 3-Phospho-D-glyceroyl phosphate. ATP + 3-Phospho-D-glycerate <=> ADP + 3-Phospho-D-glyceroyl phosphate (R01512, EC 2.7.2.3). Catalysed by phosphoglycerate kinase: ACQYWY_17375.
3) 3-Phospho-D-glyceroyl phosphate => D-Glyceraldehyde 3-phosphate. D-Glyceraldehyde 3-phosphate + Orthophosphate + NAD+ <=> 3-Phospho-D-glyceroyl phosphate + NADH + H+ (R01061, EC 1.2.1.12). Catalysed by glyceraldehyde 3-phosphate dehydrogenase (phosphorylating): gap (ACQYWY_16310).
4) D-Glyceraldehyde 3-phosphate <=> Glycerone phosphate (R01015, EC 5.3.1.1). Catalysed by triosephosphate isomerase (TIM): tpiA (ACQYWY_08275).
5) D-Glyceraldehyde 3-phosphate + Glycerone phosphate => D-Fructose 1,6-bisphosphate. D-Fructose 1,6-bisphosphate <=> Glycerone phosphate + D-Glyceraldehyde 3-phosphate (R01068, EC 4.1.2.13). Catalysed by fructose-bisphosphate aldolase, class II: fba (ACQYWY_17565).
6) D-Fructose 1,6-bisphosphate => D-Fructose 6-phosphate. D-Fructose 1,6-bisphosphate + H2O <=> D-Fructose 6-phosphate + Orthophosphate (R00762, EC 3.1.3.11). Catalysed by fructose-1,6-bisphosphatase I: ACQYWY_02125.
7) D-Fructose 6-phosphate + D-Glyceraldehyde 3-phosphate <=> D-Erythrose 4-phosphate + D-Xylulose 5-phosphate (R01067, EC 2.2.1.1). Catalysed by transketolase: tkt (ACQYWY_16300).
8) D-Erythrose 4-phosphate + Glycerone phosphate => Sedoheptulose 1,7-bisphosphate. Sedoheptulose 1,7-bisphosphate <=> Glycerone phosphate + D-Erythrose 4-phosphate (R01829, EC 4.1.2.13). Catalysed by fructose-bisphosphate aldolase, class II: fba.
9) From the product of step 7: D-Erythrose 4-phosphate + D-Fructose 6-phosphate => Sedoheptulose 7-phosphate + D-Glyceraldehyde 3-phosphate. Sedoheptulose 7-phosphate + D-Glyceraldehyde 3-phosphate <=> D-Erythrose 4-phosphate + D-Fructose 6-phosphate (R08575, EC 2.2.1.2). Catalysed by transaldolase: tal (ACQYWY_19730).
10) From the product of step 8: Sedoheptulose 1,7-bisphosphate => Sedoheptulose 7-phosphate. Reaction R01845. No gene is listed for this step.
11) Sedoheptulose 7-phosphate + D-Glyceraldehyde 3-phosphate <=> D-Ribose 5-phosphate + D-Xylulose 5-phosphate (R01641, EC 2.2.1.1). Catalysed by transketolase: tkt.
12) D-Ribose 5-phosphate <=> D-Ribulose 5-phosphate (R01056, EC 5.3.1.6). Catalysed by ribose 5-phosphate isomerase A: rpiA (ACQYWY_03570).
13) From the product of step 11: D-Xylulose 5-phosphate => D-Ribulose 5-phosphate. D-Ribulose 5-phosphate <=> D-Xylulose 5-phosphate (R01529, EC 5.1.3.1). Catalysed by ribulose-phosphate 3-epimerase: rpe (ACQYWY_13155).
14) D-Ribulose 5-phosphate => D-Ribulose 1,5-bisphosphate. Reaction R01523. No gene is listed for this step.

Further reactions:
(S)-Malate <=> Pyruvate + CO2. (S)-Malate + NADP+ <=> Pyruvate + CO2 + NADPH + H+ (R00216, EC 1.1.1.40). Catalysed by malate dehydrogenase (oxaloacetate-decarboxylating)(NADP+): ACQYWY_09005, ACQYWY_16190.

The pathway described above: Carbon fixation in photosynthetic organisms - Comamonas sediminis
KEGG pathway csen00710
Class: Metabolism > Energy metabolism

Modules complete in this genome:
CAM (Crassulacean acid metabolism), dark (M00168)
